Glyoxylate cycle in Halalkalibacter wakoensis JCM 9140

Class: Carbohydrate metabolism. Proteins placed by automatic annotation (unreviewed entries).

Sub-pathway: (S)-malate from isocitrate
Step 2 of 2: malate synthase (EC 2.3.3.9). Genes: JCM9140_644 (W4PXW6)
  glyoxylate + acetyl-CoA + H2O = (S)-malate + CoA + H(+) [RHEA:18181]
